PpGpp biosynthesis in Enterococcus canis

Class: Purine metabolism. Proteins placed by automatic annotation (unreviewed entries).

Sub-pathway: ppGpp from GTP
Step 1 of 2: GTP diphosphokinase (EC 2.7.6.5). Genes: RU97_GL001494 (A0A1L8RGI3)
  GTP + ATP = guanosine 3'-diphosphate 5'-triphosphate + AMP [RHEA:22088]

Not placed at a step:
Other members. Genes: RU97_GL001499 (A0A1L8RGH0)
